Citric acid cycle in Corynebacterium variabile DSM 44702
Subsystem of AGORA2 Corynebacterium variabile DSM 44702, a genome-scale metabolic model of Corynebacterium variabile DSM 44702, version 2.01. It holds 18 reactions and 9 genes.

reaction | equation | compartment | EC | gene rule | PMID
aconitase (half-reaction A, Citrate hydro-lyase) | Citrate ⇌ cis-Aconitate + Water | cytosol | 4.2.1.3 | CVAR_RS07680 and unknown gene | -
aconitase (half-reaction B, Isocitrate hydro-lyase) | cis-Aconitate + Water ⇌ Isocitrate | cytosol | 4.2.1.3 | unknown gene and CVAR_RS07680 | -
Isocitrate lyase | Isocitrate → glyoxylate + Succinate | cytosol | 4.1.3.1 | CVAR_RS14385 | -
succinate dehydrogenase | Flavin adenine dinucleotide oxidized + Succinate ⇌ Flavin adenine dinucleotide reduced + Fumarate | cytosol | 1.3.5.2 | unknown gene and CVAR_RS14355 and CVAR_RS14360 | -
fumarate reductase | Fumarate + Menaquinol 8 → Menaquinone 8 + Succinate | cytosol | 1.3.99.1 | CVAR_RS14360 or (CVAR_RS14355 and CVAR_RS14360) | -
Malate dehydrogenase (menaquinone 8 as acceptor) | L-malate + Menaquinone 8 → Menaquinol 8 + Oxaloacetate | cytosol | 1.1.5.4 | CVAR_RS08705 | -
Malate Dehydrogenase | L-malate + Nicotinamide adenine dinucleotide ⇌ proton + Nicotinamide adenine dinucleotide - reduced + Oxaloacetate | cytosol | 1.1.1.299, 1.1.1.37 | CVAR_RS04810 | -
Oxaloacetate synthase, reversible | Citrate + Coenzyme A + proton ⇌ Acetyl-CoA + Water + Oxaloacetate | cytosol | 2.3.3.1, 2.3.3.3, 4.1.3.7 | CVAR_RS03380 | -
succinate dehydrogenase (irreversible) | Ubiquinone-8 + Succinate → Fumarate + Ubiquinol-8 | cytosol | 1.3.5.2 | CVAR_RS14360 or (CVAR_RS14360 and CVAR_RS14355) | -
fumarate reductase | 2-Demethylmenaquinol 8 + Fumarate → 2-Demethylmenaquinone 8 + Succinate | cytosol | 1.3.99.1 | CVAR_RS14360 or (CVAR_RS14360 and CVAR_RS14355) | -
fumarate reductase | Fumarate + Ubiquinol-8 → Ubiquinone-8 + Succinate | cytosol | 1.3.99.1 | - | -
Fumarase | Fumarate + Water ⇌ L-malate | cytosol | 4.2.1.2 | CVAR_RS10080 | -
(S)-Malate:FAD oxidoreductase, irreversible | Flavin adenine dinucleotide oxidized + L-malate → Flavin adenine dinucleotide reduced + Oxaloacetate | cytosol | - | CVAR_RS08705 | -
Malate dehydrogenase (ubiquinone 8 as acceptor) | L-malate + Ubiquinone-8 → Oxaloacetate + Ubiquinol-8 | cytosol | 1.1.5.4 | CVAR_RS08705 | -
succinate dehyrdogenase | Flavin adenine dinucleotide reduced + Ubiquinone-8 ⇌ Flavin adenine dinucleotide oxidized + Ubiquinol-8 | cytosol | 1.3.99.1 | CVAR_RS14360 and CVAR_RS14355 | -
succinyl-CoA:enzyme N6-(dihydrolipoyl)lysine S-succinyltransferase, irreversible | dihydrolipoamide + Succinyl-CoA → S-Succinyldihydrolipoamide + Coenzyme A | cytosol | - | CVAR_RS09730 | -
3-Carboxy-1-hydroxypropyl-ThPP:lipoamide | 3-Carboxy-1-hydroxypropyl-ThPP + lipoamide ⇌ S-Succinyldihydrolipoamide + Thiamine diphosphate | cytosol | 1.2.4.2 | CVAR_RS09730 | -
2-oxoglutarate dehydrogenase | 2-Oxoglutarate + proton + Thiamine diphosphate → 3-Carboxy-1-hydroxypropyl-ThPP + Carbon dioxide | cytosol | 1.2.4.2 | CVAR_RS09730 | -

Genes: CVAR_RS09730, CVAR_RS07680, CVAR_RS14360, CVAR_RS14355, CVAR_RS10080, CVAR_RS14385, CVAR_RS08705, CVAR_RS04810, CVAR_RS03380